# dobutamine pharmacodynamics pathway

Organism: Chinchilla lanigera
Source: Rat Genome Database Pathway Ontology annotations
Evidence codes: ISO sequence orthology

The pathway of dobutamine-target interaction and of the biochemical or physiological responses to drug. The drug is an agonist of beta 1 adrenergic receptor used in the treatment of heart failure. Genetic variations can cause differences in the response of the organism to the drug.

Genes annotated directly: ISO from SMPDB (57):
- Abcc8 (ATP binding cassette subfamily C member 8)
- Abcc9 (ATP binding cassette subfamily C member 9)
- Adrb1 (adrenoceptor beta 1)
- Agtr1 (angiotensin II receptor type 1)
- Atp1a1 (ATPase Na+/K+ transporting subunit alpha 1)
- Atp1a2 (ATPase Na+/K+ transporting subunit alpha 2)
- Atp1a3 (ATPase Na+/K+ transporting subunit alpha 3)
- Atp1b1 (ATPase Na+/K+ transporting subunit beta 1)
- Atp1b2 (ATPase Na+/K+ transporting subunit beta 2)
- Atp1b3 (ATPase Na+/K+ transporting subunit beta 3)
- Atp1b4 (ATPase Na+/K+ transporting family member beta 4)
- Atp2a2 (ATPase sarcoplasmic/endoplasmic reticulum Ca2+ transporting 2)
- Cacna1c (calcium voltage-gated channel subunit alpha1 C)
- Cacna1g (calcium voltage-gated channel subunit alpha1 G)
- Cacna1h (calcium voltage-gated channel subunit alpha1 H)
- Cacna2d2 (calcium voltage-gated channel auxiliary subunit alpha2delta 2)
- Cacnb1 (calcium voltage-gated channel auxiliary subunit beta 1)
- Calm1 (calmodulin 1)
- Chrm2 (cholinergic receptor muscarinic 2)
- Dlg1 (discs large MAGUK scaffold protein 1)
- Fxyd2 (FXYD domain containing ion transport regulator 2)
- Hcn4 (hyperpolarization activated cyclic nucleotide gated potassium channel 4)
- Kcna5 (potassium voltage-gated channel subfamily A member 5)
- Kcnd3 (potassium voltage-gated channel subfamily D member 3)
- Kcne1 (potassium voltage-gated channel subfamily E regulatory subunit 1)
- Kcne2 (potassium voltage-gated channel subfamily E regulatory subunit 2)
- Kcnh2 (potassium voltage-gated channel subfamily H member 2)
- Kcnip2 (potassium voltage-gated channel interacting protein 2)
- Kcnj11 (potassium inwardly rectifying channel subfamily J member 11)
- Kcnj2 (potassium inwardly rectifying channel subfamily J member 2)
- Kcnj3 (potassium inwardly rectifying channel subfamily J member 3)
- Kcnj4 (potassium inwardly rectifying channel subfamily J member 4)
- Kcnj5 (potassium inwardly rectifying channel subfamily J member 5)
- Kcnj8 (potassium inwardly rectifying channel subfamily J member 8)
- Kcnk1 (potassium two pore domain channel subfamily K member 1)
- Kcnq1 (potassium voltage-gated channel subfamily Q member 1)
- Mylk (myosin light chain kinase)
- Plcb1 (phospholipase C beta 1)
- Pln (phospholamban)
- Prkaca (protein kinase cAMP-activated catalytic subunit alpha)
- Prkar1a (protein kinase cAMP-dependent type I regulatory subunit alpha)
- Ryr2 (ryanodine receptor 2)
- Scn5a (sodium voltage-gated channel alpha subunit 5)
- Slc8a1 (solute carrier family 8 member A1)
- Snta1 (syntrophin alpha 1)
- Sntb1 (syntrophin beta 1)
- Sntb2 (syntrophin beta 2)
- Tnnc1 (troponin C1, slow skeletal and cardiac type)
- Tnnc2 (troponin C2, fast skeletal type)
- Tnni1 (troponin I1, slow skeletal type)
- Tnni2 (troponin I2, fast skeletal type)
- Tnni3 (troponin I3, cardiac type)
- Tnnt1 (troponin T1, slow skeletal type)
- Tnnt2 (troponin T2, cardiac type)
- Tnnt3 (troponin T3, fast skeletal type)
- Tpm1 (tropomyosin 1)
- Tpm2 (tropomyosin 2)

Identifier: PW:0002384
Parent terms: is a dobutamine drug pathway
